# RNA polymerase - Kluyvera intermedia
KEGG pathway kie03020
Organism: Kluyvera intermedia (Prokaryotes > Bacteria > Enterobacteria > Kluyvera)
Projected from a reference pathway through KEGG orthologs, so not all of it need apply to this organism.
Class: Genetic Information Processing > Transcription

Genes:
rpoB (NCTC12125_03526): DNA-directed RNA polymerase subunit beta [K03043; EC 2.7.7.6]
rpoC (NCTC12125_03525): DNA-directed RNA polymerase subunit beta' [K03046; EC 2.7.7.6]
rpoA (NCTC12125_04338): DNA-directed RNA polymerase subunit alpha [K03040; EC 2.7.7.6]
rpoZ (NCTC12125_03914): DNA-directed RNA polymerase subunit omega [K03060; EC 2.7.7.6]
